One subsystem of AGORA2 Staphylococcus intermedius NCTC 11048, a genome-scale metabolic model of Staphylococcus intermedius NCTC 11048, version 2.01: 23 reactions and 15 genes.

reaction | equation | compartment | EC | gene rule | PMID
Carbamoyl-Phosphate Synthase (Glutamine-Hydrolysing) | 2 ATP + L-glutamine + Water + Bicarbonate => 2 ADP + Carbamoyl phosphate + L-glutamate + 2 proton + hydrogenphosphate | cytosol | 6.3.5.5 | SINT_RS01215 and SINT_RS01220 | -
aspartate carbamoyltransferase | L-aspartate + Carbamoyl phosphate => N-Carbamoyl-L-aspartate + proton + hydrogenphosphate | cytosol | 2.1.3.2 | SINT_RS01230 | -
Dihydroorotase | (S)-dihydroorotate + Water <=> N-Carbamoyl-L-aspartate + proton | cytosol | 3.5.2.3 | SINT_RS01225 | -
CTP Synthase (Glutamine) | ATP + L-glutamine + Water + UTP => ADP + CTP + L-glutamate + 2 proton + hydrogenphosphate | cytosol | 6.3.4.2 | SINT_RS11675 | -
dihydoorotic acid dehydrogenase (quinone8) | (S)-dihydroorotate + Ubiquinone-8 => Orotate + Ubiquinol-8 | cytosol | 1.3.5.2 | SINT_RS01205 and SINT_RS01210 | -
Orotidine-5-phosphate pyrophosphate phosphoribosyltransferase | Orotate + 5-Phospho-alpha-D-ribose 1-diphosphate => Orotidine 5-phosphate + Diphosphate | cytosol | 2.4.2.10 | SINT_RS01195 | -
Orotidine-5-Phosphate Decarboxylase | proton + Orotidine 5-phosphate => Carbon dioxide + UMP | cytosol | 4.1.1.23 | SINT_RS01200 | -
dihydroorotic acid (menaquinone-8) | (S)-dihydroorotate + Menaquinone 8 => Menaquinol 8 + Orotate | cytosol | 1.3.5.2 | SINT_RS01210 and SINT_RS01205 | -
Uridine Kinase (ATP:Uridine) | ATP + Uridine => ADP + proton + UMP | cytosol | 2.7.1.213, 2.7.1.48 | SINT_RS14005 | -
cytidine kinase (dCTP:Cytidine) | Cytidine + dCTP => CMP + dCDP + proton | cytosol | 2.7.1.48 | SINT_RS14005 | -
cytidine kinase (dUTP:Cytidine) | Cytidine + dUTP => CMP + dUDP + proton | cytosol | 2.7.1.48 | SINT_RS14005 | -
cytidine kinase (dATP:Cytidine) | Cytidine + dATP => CMP + dADP + proton | cytosol | 2.7.1.48 | SINT_RS14005 | -
cytidine kinase (dGTP:Cytidine) | Cytidine + dGTP => CMP + dGDP + proton | cytosol | 2.7.1.48 | SINT_RS14005 | -
cytidine kinase (dTTP:Cytidine) | Cytidine + dTTP => CMP + dTDP + proton | cytosol | 2.7.1.48 | SINT_RS14005 | -
uridine kinase (GTP:Uridine) | GTP + Uridine => GDP + proton + UMP | cytosol | 2.7.1.48 | SINT_RS14005 | -
uridine kinase (ITP:Uridine) | ITP(3-) + Uridine => proton + IDP(3-) + UMP | cytosol | 2.7.1.48 | SINT_RS14005 | -
uridine kinase (UTP:Uridine) | Uridine + UTP => proton + UDP + UMP | cytosol | 2.7.1.48 | SINT_RS14005 | -
uridine kinase (dCTP:Uridine) | dCTP + Uridine => dCDP + proton + UMP | cytosol | 2.7.1.48 | SINT_RS14005 | -
uridine kinase (dUTP:Uridine) | dUTP + Uridine => dUDP + proton + UMP | cytosol | 2.7.1.48 | SINT_RS14005 | -
uridine kinase (dATP:Uridine) | dATP + Uridine => dADP + proton + UMP | cytosol | 2.7.1.48 | SINT_RS14005 | -
uridine kinase (dGTP:Uridine) | dGTP + Uridine => dGDP + proton + UMP | cytosol | 2.7.1.48 | SINT_RS14005 | -
uridine kinase (dTTP:Uridine) | dTTP + Uridine => dTDP + proton + UMP | cytosol | 2.7.1.48 | SINT_RS14005 | -
yUMP synthetase | alpha-D-Ribose 5-phosphate + uracil <=> Water + Pseudouridine 5-phosphate | cytosol | 4.2.1.70 | (SINT_RS04140 and SINT_RS03485) or (SINT_RS01245 and unknown genes and SINT_RS08700 and unknown gene and SINT_RS06850) | -

Genes: SINT_RS01230, SINT_RS01215, SINT_RS01220, SINT_RS11675, SINT_RS01205, SINT_RS01210, SINT_RS01225, SINT_RS01200, SINT_RS01195, SINT_RS14005, SINT_RS04140, SINT_RS03485, SINT_RS01245, SINT_RS08700, SINT_RS06850

Subsystem: Pyrimidine synthesis